Sulfur metabolism in Mycolicibacterium llatzerense
Subsystem of 280871.6 (emmamglass/ProbioticsAndWomensHealth), a genome-scale metabolic model of Mycolicibacterium llatzerense. It holds 11 reactions and 36 genes.
The model file names no subsystems; reactions are grouped by the subsystem or pathway that their identifiers have in BiGG, VMH, KEGG or MetaCyc, so a group may be only a fragment of its pathway.
The model names genes by KEGG entries, such as rhu:A3Q40_00609. These are probably homologs, not this organism's own genes.

reaction | equation | compartment | EC | gene rule | PMID
alkanesulfonate, reduced-FMN:oxygen oxidoreductase | Alkanesulfonate + O2 + FMNH2 <=> H2O + FMN + Sulfite + RCHO | cytosol | 1.14.14.5 | rhu:A3Q40_00609 or byi:BYI23_B002060 or ncn:BZZ01_32185 or ret:RHE_PB00125 or miz:BAB75_20240 or msal:DSM43276_01933 or meti:DK427_08885 or ret:RHE_PB00119 or meti:DK427_23475 or toq:HCG51_03990 or mmin:MMIN_33720 or ava:Ava_0106 or bra:BRADO4512 or bgp:BGL_2c23820 or pam:PANA_1376 | -
Sulfite oxidase | H2O + O2 + Sulfite => H2O2 + Sulfate + H+ | cytosol | 1.8.3.1 | saci:Sinac_1801 or plh:VT85_12300 | -
Sulfite:ferricytochrome-c oxidoreductase | H2O + Sulfite + 2 Cytochrome c3+ <=> Sulfate + 3 H+ + 2 Cytochrome c2+ | cytosol | 1.8.2.1 | muz:H4N58_11415 | -
hydrogen-sulfide:flavocytochrome c oxidoreductase | 2 Cytochrome c3+ + H2S <=> S + H+ + 2 Cytochrome c2+ | cytosol | 1.8.2.3 | rsl:RPSI07_0185 | -
Phosphoadenylyl-Sulfate Reductase (Thioredoxin) | 3-phosphoadenylylsulfate + trdrd <=> Adenosine 3-5-bisphosphate + H+ + Sulfite + trdox | cytosol | 1.8.4.8 | mpy:Mpsy_1635 or myv:G155_19285 | -
thiosulfate:cyanide sulfurtranserase | HCN + H2S2O3 <=> Thiocyanate + H+ + Sulfite | cytosol | 2.8.1.1 | rop:ROP_30000 or gob:Gobs_1776 or mvq:MYVA_1425 or mdx:BTO20_30525 or mkm:Mkms_4806 | -
Sulfite Reductase (Ferredoxin) | 6 H+ + Sulfite + 6 Reducedferredoxin <=> 3 H2O + H2S + 6 Oxidizedferredoxin | cytosol | 1.8.7.1 | msa:Mycsm_04103 | -
thiosulfate:6-decylubiquinone oxidoreductase | Decylubiquinone + 2 H2S2O3 <=> Decylubiquinol + Tetrathionate | cytosol | 1.8.5.2 | plak:A1s21155_01840 or kit:CFP65_2894 or nfl:COO91_05349 or gom:D7316_04163 | -
3'-Phospho-5'-Adenylyl Sulfate 3'-Phosphohydrolase | H2O + 3-phosphoadenylylsulfate => Phosphate + APS | cytosol | 3.1.3.7 | mgro:FZ046_21875 or myv:G155_21510 or mrh:MycrhN_5671 | -
Amp,Sulfite:Acceptor Oxidoreductase (Adenosine-5'-Phosphosulfate-Forming) | APS + FADH2 => Sulfite + FAD + AMP + H+ | cytosol | 1.8.99.2 | hals:D7D81_17750 or dku:Desku_1950 | -
L-Homocysteine Hydrogen-Sulfide-Lyase (Deaminating; 2-Oxobutanoate-Forming) | H2O + Homocysteine => NH3 + H+ + 2-Oxobutyrate + H2S | cytosol | 4.4.1.2 | - | -

Genes: hals:D7D81_17750, dku:Desku_1950, rhu:A3Q40_00609, byi:BYI23_B002060, ncn:BZZ01_32185, ret:RHE_PB00125, miz:BAB75_20240, msal:DSM43276_01933, meti:DK427_08885, ret:RHE_PB00119, meti:DK427_23475, toq:HCG51_03990, mmin:MMIN_33720, ava:Ava_0106, bra:BRADO4512, bgp:BGL_2c23820, pam:PANA_1376, saci:Sinac_1801, plh:VT85_12300, mpy:Mpsy_1635, myv:G155_19285, rsl:RPSI07_0185, rop:ROP_30000, gob:Gobs_1776, mvq:MYVA_1425, mdx:BTO20_30525, mkm:Mkms_4806, plak:A1s21155_01840, kit:CFP65_2894, nfl:COO91_05349, gom:D7316_04163, mgro:FZ046_21875, myv:G155_21510, mrh:MycrhN_5671, muz:H4N58_11415, msa:Mycsm_04103